Dimethylallyl diphosphate biosynthesis in Propioniciclava coleopterorum

Class: Isoprenoid biosynthesis. Proteins placed by automatic annotation (unreviewed entries).

Sub-pathway: dimethylallyl diphosphate from (2E)-4-hydroxy-3-methylbutenyl diphosphate
Step 1 of 1: 4-hydroxy-3-methylbut-2-enyl diphosphate reductase (EC 1.17.7.4). Genes: ispH (G7070_11385, A0A6G7Y792)
  isopentenyl diphosphate + 2 oxidized [2Fe-2S]-[ferredoxin] + H2O = (2E)-4-hydroxy-3-methylbut-2-enyl diphosphate + 2 reduced [2Fe-2S]-[ferredoxin] + 2 H(+) [RHEA:24488]
  dimethylallyl diphosphate + 2 oxidized [2Fe-2S]-[ferredoxin] + H2O = (2E)-4-hydroxy-3-methylbut-2-enyl diphosphate + 2 reduced [2Fe-2S]-[ferredoxin] + 2 H(+) [RHEA:24825]
